RNA processing > RNA surveillance > exosome complex > EXO9 core complex > component RRP40
Gossypium hirsutum, MapMan bin assignment (PLAZA 5.0)

Identifier: 16.4.1.1.1
Parent bin: RNA processing > RNA surveillance > exosome complex > EXO9 core complex

Genes assigned to this bin (2):
- Gohir.D02G116700
- Gohir.A03G097600
